Chromatin organisation > nucleosome remodeling > ISWI chromatin remodeling complexes > ISWI-CDM complex > component DDP
Chenopodium quinoa, MapMan bin assignment (MapMan store resource 546)

Identifier: 12.4.2.2.1
Parent bin: Chromatin organisation > nucleosome remodeling > ISWI chromatin remodeling complexes > ISWI-CDM complex

Genes assigned to this bin (4):
aur62000168-ra, aur62023958-ra, aur62031754-ra, aur62039843-ra
